Organism: Flavobacterium phragmitis. Proteins placed by automatic annotation (unreviewed entries).

Sub-pathway: lipid IV(A) from (3R)-3-hydroxytetradecanoyl-[acyl-carrier-protein] and UDP-N-acetyl-alpha-D-glucosamine
Step 2 of 6: UDP-3-O-acyl-N-acetylglucosamine deacetylase (EC 3.5.1.108); 3-hydroxyacyl-[acyl-carrier-protein] dehydratase (EC 4.2.1.59). Genes: fabZ (SAMN05216297_11457, A0A1I1W889)
  a UDP-3-O-[(3R)-3-hydroxyacyl]-N-acetyl-alpha-D-glucosamine + H2O = a UDP-3-O-[(3R)-3-hydroxyacyl]-alpha-D-glucosamine + acetate [RHEA:67816]
  a (3R)-hydroxyacyl-[ACP] = a (2E)-enoyl-[ACP] + H2O [RHEA:13097]
Step 6 of 6: tetraacyldisaccharide 4'-kinase (EC 2.7.1.130). Genes: lpxK (SAMN05216297_11129, A0A1I1UI92)
  a lipid A disaccharide + ATP = a lipid IVA + ADP + H(+) [RHEA:67840]

Pathway: lipid IV(A) biosynthesis (glycolipid biosynthesis) in Flavobacterium phragmitis.
